78355.7 (emmamglass/ProbioticsAndWomensHealth): Glyoxylate and dicarboxylate metabolism
Organism: Streptomyces somaliensis
10 reactions and 23 genes.
The model file names no subsystems; reactions are grouped by the subsystem or pathway that their identifiers have in BiGG, VMH, KEGG or MetaCyc, so a group may be only a fragment of its pathway.
Identifiers like srn:A4G23_03826 are KEGG genes, often of other species, which seem to stand in for this genome's matching genes.

reaction | equation | compartment | EC | gene rule | PMID
CAT | 2 H2O2 -> 2 H2O + O2 | cytosol | 1.11.1.21, 1.11.1.6 | srn:A4G23_03826 or rsa:RSal33209_0845 or srn:A4G23_00204 or nfa:NFA_27070 | -
(2S)-ethylmalonyl-CoA epimerase | Ethylmalonyl-CoA <-> (2R)-ethylmalonyl-CoA | cytosol | 5.1.99.1 | sgu:SGLAU_23185 | -
(2R)-ethylmalonyl-CoA CoA-carbonylmutase | (2R)-ethylmalonyl-CoA <-> (2S)-Methylsuccinyl-CoA | cytosol | 5.4.99.63 | srn:A4G23_04916 | -
Phosphoglycolate Phosphatase, Glyoxysomal | 2-Phosphoglycolate + H2O -> Phosphate + Glycolate | cytosol | 3.1.3.18 | srn:A4G23_02271 or sfc:Spiaf_2416 or srn:A4G23_02410 | -
(S)-2-Hydroxy-Acid Oxidase | O2 + Glycolate -> Glyoxalate + H2O2 | cytosol | 1.1.3.15 | srn:A4G23_01945 | -
(3R)-3-Hydroxybutanoyl-CoA hydro-lyase | (R)-3-Hydroxybutanoyl-CoA <-> H2O + Crotonyl-CoA | cytosol | 4.2.1.55 | gom:D7316_03230 | -
Hydroxypyruvate Aldose-Ketose-Isomerase | Hydroxypyruvate <-> Tartronate semialdehyde | cytosol | 5.3.1.22 | strc:AA958_28365 | -
Formyltetrahydrofolate Hydrolase | H2O + 10-Formyltetrahydrofolate <-> Formate + H+ + Tetrahydrofolate | cytosol | 3.5.1.10 | srn:A4G23_02330 | -
Nad+ Oxidoreductase | NAD + Formate -> NADH + CO2 | cytosol | 1.17.1.9, 1.2.1.2 | rlg:Rleg_3927 or dsf:UWK_01281 or aau:AAur_2319 | -
Aminomethyltransferase | NAD + Glycine + Tetrahydrofolate <-> NADH + CO2 + NH3 + 5-10-Methylenetetrahydrofolate | cytosol | 1.4.4.2, 1.8.1.4, 2.1.2.10 | aoe:Clos_1037 or srn:A4G23_04041 or sve:SVEN_1842 or srn:A4G23_02801 or srn:A4G23_00625 or nag:AArcMg_0401 or srn:A4G23_04040 | -